adenine and adenosine salvage VI

Organism: Ruegeria pomeroyi DSS-3
Source: RPOM246200Cyc 24.0 (computationally predicted pathway/genome database)

Identifier: PWY-6619
Pathway class: Adenine and Adenosine Salvage
Linked pathways: adenosine -> adenosine nucleotides degradation II
Evidence: computational

Reactions in order:
1. adenosine + ATP => H+ + AMP + ADP (EC 2.7.1.20; ADENOSINE-KINASE-RXN)
   enzyme: adenosine kinase, encoded by SPO_RS18145

Genes (1): SPO_RS18145
